Glycerolipid metabolism - Drosophila pseudoobscura
KEGG pathway dpo00561
Organism: Drosophila pseudoobscura (Eukaryotes > Animals > Insects > Diptera)
Projected from a reference pathway through KEGG orthologs, so not all of it need apply to this organism.
Class: Metabolism > Lipid metabolism

Triacylglycerol biosynthesis (module M00089, complete in this genome)
1. sn-Glycerol 3-phosphate => 1-Acyl-sn-glycerol 3-phosphate. sn-Glycerol 3-phosphate + Acyl-CoA <=> 1-Acyl-sn-glycerol 3-phosphate + CoA (R00851, EC 2.3.1.15). Catalysed by glycerol-3-phosphate O-acyltransferase 1/2: mino (4801106); glycerol-3-phosphate O-acyltransferase 3/4: Gpat4 (4804315), 4815349.
2. 1-Acyl-sn-glycerol 3-phosphate => Phosphatidate. Phosphatidate + CoA <=> 1-Acyl-sn-glycerol 3-phosphate + Acyl-CoA (R02241, EC 2.3.1.51). Catalysed by lysophosphatidate acyltransferase: Agpat1 (4815155); lysophospholipid acyltransferase 1/2: oys (4804082); lysophosphatidic acid acyltransferase / lysophosphatidylinositol acyltransferase: Agpat4 (4812416).
3. Phosphatidate => 1,2-Diacyl-sn-glycerol. Phosphatidate + H2O <=> 1,2-Diacyl-sn-glycerol + Orthophosphate (R02239, EC 3.1.3.4). Catalysed by phospholipid phosphatase: wun (4804520), 4812249, 4812264, 4812480, 4812580, laza (4812629), wun2 (6898511); phosphatidate phosphatase LPIN: Lpin (4804337); diacylglycerol diphosphate phosphatase / phosphatidate phosphatase: 4802427.
4. 1,2-Diacyl-sn-glycerol => Triacylglycerol. Triacylglycerol + CoA <=> 1,2-Diacyl-sn-glycerol + Acyl-CoA (R02251, EC 2.3.1.20). Catalysed by diacylglycerol O-acyltransferase 1: mdy (4817308).

Acylglycerol degradation (module M00098, complete in this genome)
1. Triacylglycerol => 1,2-Diacyl-sn-glycerol. Triacylglycerol + H2O <=> 1,2-Diacyl-sn-glycerol + Fatty acid (R02250, EC 3.1.1.3). Catalysed by pancreatic triacylglycerol lipase: 26533605, 4816788, 6897060, 6897061, 6902524; pancreatic lipase-related protein 1: 4812111; pancreatic lipase-related protein 2: 4814550, 6903104; gastric triacylglycerol lipase: 4800876, Lip1 (6902579).
2. 1,2-Diacyl-sn-glycerol => 1-Acylglycerol. 1,2-Diacyl-sn-glycerol + H2O <=> 1-Acylglycerol + Fatty acid (R02687, EC 3.1.1.3). Catalysed by pancreatic triacylglycerol lipase: 26533605, 4816788, 6897060, 6897061, 6902524; pancreatic lipase-related protein 1: 4812111; pancreatic lipase-related protein 2: 4814550, 6903104; gastric triacylglycerol lipase: 4800876, Lip1.
3. 1-Acylglycerol => Glycerol. 1-Acylglycerol + H2O <=> Glycerol + Fatty acid (R01351, EC 3.1.1.23). Catalysed by abhydrolase domain-containing protein 16A: 4812670.

Further reactions
Glycerol => sn-Glycerol 3-phosphate. ATP + Glycerol <=> ADP + sn-Glycerol 3-phosphate (R00847, EC 2.7.1.30). Catalysed by glycerol kinase: 4804147, Gk2 (4812321), Gk1 (4812494).
1-Acylglycerol => 1-Acyl-sn-glycerol 3-phosphate. ATP + 1-Acylglycerol <=> ADP + 1-Acyl-sn-glycerol 3-phosphate (R02757, EC 2.7.1.94). Catalysed by acylglycerol kinase: Mulk (4811834).
1-Acylglycerol => 1,2-Diacyl-sn-glycerol. Acyl-CoA + 1-Acylglycerol <=> CoA + 1,2-Diacyl-sn-glycerol (R03755, EC 2.3.1.22). Catalysed by 2-acylglycerol O-acyltransferase 2: 4803645, 4804130, 6898378.
1,2-Diacyl-sn-glycerol => Phosphatidate. ATP + 1,2-Diacyl-sn-glycerol <=> ADP + Phosphatidate (R02240, EC 2.7.1.107). Catalysed by diacylglycerol kinase (ATP): 4801746, Dgk (4805011), Dgkepsilon (4805461), 6897879, rdgA (6901607).
1-Acylglycerol => 1,2-Diacyl-sn-glycerol. 2,3-Dehydroacyl-CoA + 1-Acylglycerol <=> CoA + 1,2-Diacyl-sn-glycerol (R03756, EC 2.3.1.22). Catalysed by 2-acylglycerol O-acyltransferase 2: 4803645, 4804130, 6898378.
Glycerol <=> D-Glyceraldehyde. Glycerol + NAD+ <=> D-Glyceraldehyde + NADH + H+ (R01036, EC 1.1.1.21). Catalysed by aldehyde reductase: 4803407, 4812082, Akr1B (4812913), 4813333, ARY (6899618), 6900480.
D-Glyceraldehyde <=> D-Glycerate. D-Glyceraldehyde + NAD+ + H2O <=> D-Glycerate + NADH + H+ (R01752, EC 1.2.1.3). Catalysed by aldehyde dehydrogenase (NAD+): 4801126, 4818031, Aldh-III (6898694), 6903367; aldehyde dehydrogenase family 7 member A1: Aldh7A1 (4811866).
D-Glycerate => 2-Phospho-D-glycerate. D-Glycerate + ATP <=> 2-Phospho-D-glycerate + ADP (R08572, EC 2.7.1.165). Catalysed by glycerate 2-kinase: 4816275.
Glycerol <=> D-Glyceraldehyde. Glycerol + NADP+ <=> D-Glyceraldehyde + NADPH + H+ (R01041, EC 1.1.1.2, 1.1.1.21). Catalysed by alcohol dehydrogenase (NADP+): 4801291; aldehyde reductase: 4803407, 4812082, Akr1B, 4813333, ARY, 6900480.

Modules complete in this genome
Acylglycerol degradation (M00098)
Triacylglycerol biosynthesis (M00089)
